One subsystem of Path2Models BMID000000141686, a genome-scale metabolic model of Mycoplasma leachii (strain DSM 21131 / NCTC 10133 / N29 / PG50): 1 reaction and 2 genes.
The model assigns no subsystems; reactions are grouped by the KEGG pathway of their KEGG reaction, so a group may be only a fragment of its pathway. Arrows are two-way because the pipeline did not curate directions.

- NH4(+) + 2-oxobutanoate ⇌ L-threonine zwitterion in the intracellular. L-threonine ammonia-lyase (2-oxobutanoate-forming) (EC 4.3.1.19), encoded by MSB_A0170 or MetaCyc_GC0N_168_MONOMER.

Subsystem: Valine, leucine and isoleucine biosynthesis